Lipid metabolism > fatty acid biosynthesis > mitochondrial fatty acid synthase (mtFAS) system > phosphopantetheinyl transferase (mtPPT)
Oryza sativa ssp. japonica, MapMan bin assignment (PLAZA 5.0)

Identifier: 5.1.5.2
Parent bin: Lipid metabolism > fatty acid biosynthesis > mitochondrial fatty acid synthase (mtFAS) system

Genes assigned to this bin (1):
- LOC4345046 (uncharacterized LOC4345046)
